Pathway: Carbapenem biosynthesis - Pediococcus siamensis
KEGG pathway psis00332
Organism: Pediococcus siamensis (Prokaryotes > Bacteria > Bacilli > Pediococcus)
The steps and any description are KEGG's general ones. This genome's genes are matched to them by orthology.
Only part of this genome's gene assignments is listed here.
Class: Metabolism > Biosynthesis of other secondary metabolites

Carbapenems are broad-spectrum beta-lactam antibiotics, which are often considered as the antibiotics of last resort. A naturally occurring carbapenem, thienamycin, was first discovered in Streptomyces cattleya. This diagram shows how a simple carbapenem, carbapenem-3-carboxylate, is synthesized from malonyl-CoA and pyrroline-5-carboxylate. For structurally complex carbapenems, such as thienamycin, olivanic acid, epi-thienamycin and carbapenems of the OA-6129 group, uncertainty remains about the mechanism and timing for the inversion of the C-5 carbapenam bridgehead, the desaturation of the C-2/C-3 bond and the attachment of the C-2 and C-6 side chains.

Reactions
L-Glutamate => L-Glutamyl 5-phosphate. ATP + L-Glutamate <=> ADP + L-Glutamyl 5-phosphate (R00239, EC 2.7.2.11). Catalysed by glutamate 5-kinase: proB (ACLJJ6_01825).
